Glycerol degradation via glycerol kinase pathway in Trichomalopsis sarcophagae

Class: Polyol metabolism. Proteins placed by automatic annotation (unreviewed entries).

Sub-pathway: sn-glycerol 3-phosphate from glycerol
Step 1 of 1: glycerol kinase (EC 2.7.1.30). Genes: TSAR_014456 (A0A232F782), TSAR_001063 (A0A232FF01)
  glycerol + ATP = sn-glycerol 3-phosphate + ADP + H(+) [RHEA:21644]

Not placed at a step:
Other members. Genes: TSAR_000850 (A0A232FG77)
